# Autophagy - other - Brachyistius frenatus (kelp perch)
KEGG pathway bfre04136
Organism: Brachyistius frenatus (kelp perch) (Eukaryotes > Animals > Fishes > other Teleostei)
Genes are placed on KEGG's reference pathway by orthology. The organism may not use every step.
Class: Cellular Processes > Transport and catabolism

Interactions and regulation (reference wiring, genes placed by orthology):
  rptor binds mtor.
  mtor binds mlst8.
  The complex of rptor + mtor + mlst8 inhibits the complex of ulk2 + atg13 + atg101 by phosphorylation.
  The complex of rptor + mtor + mlst8 activates igbp1.
  igbp1 activates ppp2cab/138620116 [PPP2C]/138637088 [PPP2C].
  ppp2cab/138620116 [PPP2C]/138637088 [PPP2C] inhibits the complex of ulk2 + atg13 + atg101 by dephosphorylation.
  ulk2 activates atg13.
  atg13 binds atg101.
  pik3c3 activates 1-Phosphatidyl-D-myo-inositol by phosphorylation.
  atg10 activates atg12.
  atg5 binds atg12.
  atg16l1 binds the complex of atg12 + atg5.
  The complex of atg16l1 + atg12 + atg5 indirectly activates gabarapl2 group (gabarapl2, 138619342 [GABARAP], 138631168 [GABARAP], 138635428 [GABARAP]).
  The complex of atg16l1 + atg12 + atg5 activates atg3.
  atg3 activates gabarapl2 group.
  atg4da group (atg4da, atg4b, atg4c, 138622419 [ATG4]) activates gabarapl2 group.
  atg4da group inhibits the complex of gabarapl2 group + Phosphatidylethanolamine.
  atg7 activates atg12 and gabarapl2 group.

Genes:
  pik3c3 (138615074): (RefSeq) phosphatidylinositol 3-kinase catalytic subunit type 3 isoform X1 [K00914; EC 2.7.1.137]
  138620116: serine/threonine-protein phosphatase 2A catalytic subunit alpha isoform-like [K04382; EC 3.1.3.16]
  ppp2cab (138632204): (RefSeq) serine/threonine-protein phosphatase 2A catalytic subunit alpha isoform [K04382; EC 3.1.3.16]
  138637088: serine/threonine-protein phosphatase 2A catalytic subunit beta isoform [K04382; EC 3.1.3.16]
  mtor (138618317): (RefSeq) serine/threonine-protein kinase mTOR isoform X1 [K07203; EC 2.7.11.1]
  rptor (138629894): (RefSeq) regulatory-associated protein of mTOR isoform X1 [K07204]
  mlst8 (138616795): (RefSeq) target of rapamycin complex subunit lst8 [K08266]
  ulk2 (138636738): (RefSeq) serine/threonine-protein kinase ULK2 [K08269; EC 2.7.11.1]
  atg13 (138628683): (RefSeq) autophagy-related protein 13 isoform X1 [K08331]
  pik3r4 (138632652): (RefSeq) phosphoinositide 3-kinase regulatory subunit 4 [K08333; EC 2.7.11.1]
  becn1 (138617067): (RefSeq) beclin-1 isoform X1 [K08334]
  atg12 (138619361): (RefSeq) ubiquitin-like protein ATG12 [K08336]
  atg7 (138616528): (RefSeq) ubiquitin-like modifier-activating enzyme ATG7 [K08337]
  atg5 (138628753): (RefSeq) autophagy protein 5 isoform X1 [K08339]
  138619342: gamma-aminobutyric acid receptor-associated protein-like 1 [K08341]
  gabarapl2 (138630138): (RefSeq) gamma-aminobutyric acid receptor-associated protein-like 2 [K08341]
  138631168: gamma-aminobutyric acid receptor-associated protein-like 2 [K08341]
  138635428: gamma-aminobutyric acid receptor-associated protein [K08341]
  atg4da (138620256): (RefSeq) cysteine protease atg4da [K08342; EC 3.4.22.-]
  138622419: cysteine protease atg4da-like [K08342; EC 3.4.22.-]
  atg4b (138624098): (RefSeq) cysteine protease ATG4B isoform X1 [K08342; EC 3.4.22.-]
  atg4c (138624529): (RefSeq) cysteine protease ATG4C isoform X1 [K08342; EC 3.4.22.-]
  atg3 (138631972): (RefSeq) LOW QUALITY PROTEIN: ubiquitin-like-conjugating enzyme ATG3 [K08343]
  igbp1 (138614197): (RefSeq) immunoglobulin-binding protein 1 [K17606]
  atg10 (138636597): (RefSeq) ubiquitin-like-conjugating enzyme ATG10 [K17888]
  atg16l1 (138627820): (RefSeq) autophagy-related protein 16-1 isoform X1 [K17890]
  atg2a (138618600): (RefSeq) autophagy-related protein 2 homolog A [K17906]
  138632781: autophagy-related protein 2 homolog B-like isoform X1 [K17906]
  atg9b (138617302): (RefSeq) autophagy-related protein 9B isoform X1 [K17907]
  atg9a (138625928): (RefSeq) autophagy-related protein 9A [K17907]
  138616838: WD repeat domain phosphoinositide-interacting protein 1-like [K17908]
  wipi2 (138622522): (RefSeq) WD repeat domain phosphoinositide-interacting protein 2 isoform X1 [K17908]
  wipi1 (138627498): (RefSeq) WD repeat domain phosphoinositide-interacting protein 1 isoform X1 [K17908]
  atg101 (138635301): (RefSeq) autophagy-related protein 101 [K19730]
